Organism: Capsicum annuum
Source: MapMan bin assignment (PLAZA 5.0)

Genes assigned to this bin (5):
CAN.G732.17, CAN.G1330.12, CAN.G1282.7, CAN.G1282.8, CAN.G322.127

MapMan bin: Chromatin organisation > nucleosome remodeling > SWI/SNF chromatin remodeling complexes > core modules > component SWI3
Identifier: 12.4.1.1.2
Parent bin: Chromatin organisation > nucleosome remodeling > SWI/SNF chromatin remodeling complexes > core modules
